UDP-alpha-D-glucuronate biosynthesis in Chryseobacterium takakiae

Class: Nucleotide-sugar biosynthesis. Proteins placed by automatic annotation (unreviewed entries).

Sub-pathway: UDP-alpha-D-glucuronate from UDP-alpha-D-glucose
Step 1 of 1: UDP-glucose 6-dehydrogenase (EC 1.1.1.22). Genes: SAMN05444408_103186 (A0A1M4VMP8)
  UDP-alpha-D-glucose + 2 NAD(+) + H2O = UDP-alpha-D-glucuronate + 2 NADH + 3 H(+) [RHEA:23596]
